EMBL GEMs Methyloceanibacter caenitepidi Gela4: Murein Recycling
Organism: Methyloceanibacter caenitepidi Gela4
29 reactions and 18 genes.
The model file names no subsystems; reactions are grouped by the subsystem or pathway that their identifiers have in BiGG, VMH, KEGG or MetaCyc, so a group may be only a fragment of its pathway.

1. Murein D,D-endopeptidase (murein5px4p) (periplasm)
   H2O + Two disacharide linked murein units, pentapeptide crosslinked tetrapeptide (A2pm->D-ala) (middle of chain) → Two linked disacharide pentapeptide and tetrapeptide murein units (uncrosslinked, middle of chain)  (periplasm)
   Genes: WP_052464201.1 or WP_082025753.1

2. Murein D,D-endopeptidase (murein4px4px4p) (periplasm)
   H2O + Three disacharide linked murein units (tetrapeptide crosslinked tetrapeptide (A2pm->D-ala) & tetrapeptide corsslinked tetrapeptide (A2pm->D-ala)) (middle of chain) → Three disacharide linked murein units (tetrapeptide crosslinked tetrapeptide (A2pm->D-ala), one uncrosslinked tetrapaptide) (middle of chain)  (periplasm)
   Genes: WP_052464201.1 or WP_082025753.1

3. Murein lytic transglycosylase (murein4px4p4p) (periplasm)
   Three disacharide linked murein units (tetrapeptide crosslinked tetrapeptide (A2pm->D-ala), one uncrosslinked tetrapaptide) (middle of chain) → N-Acetyl-D-glucosamine(anhydrous)N-Acetylmuramyl-tetrapeptide + Two disacharide linked murein units, tetrapeptide corsslinked tetrapeptide (A2pm->D-ala) (middle of chain)  (periplasm)
   Genes: WP_045363792.1 or WP_045366906.1 or WP_082025686.1 or WP_082025712.1

4. N-Acetyl-D-glucosamine(anhydrous)N-Acetylmuramyl-tetrapeptide amidase (periplasm)
   N-Acetyl-D-glucosamine(anhydrous)N-Acetylmuramyl-tetrapeptide + H2O → L-alanine-D-glutamate-meso-2,6-diaminoheptanedioate-D-alanine + N-Acetyl-D-glucosamine(anhydrous)N-Acetylmuramic acid  (periplasm)
   Genes: WP_045366265.1 or WP_082025575.1

5. Tetrapeptide (LalaDgluMdapDala) transport via ABC system (periplasm)
   ATP [cytosol] + H2O [cytosol] + L-alanine-D-glutamate-meso-2,6-diaminoheptanedioate-D-alanine [periplasm] → L-alanine-D-glutamate-meso-2,6-diaminoheptanedioate-D-alanine [cytosol] + ADP [cytosol] + H+ [cytosol] + Phosphate [cytosol]

6. Tetrapeptide L,D-carboxypeptidase
   L-alanine-D-glutamate-meso-2,6-diaminoheptanedioate-D-alanine + H2O → L-alanine-D-glutamate-meso-2,6-diaminoheptanedioate + D-Alanine  (cytosol)

7. L-alanyl-gamma-D-glutamyl-meso-diaminopimelate hydrolase
   L-alanine-D-glutamate-meso-2,6-diaminoheptanedioate + H2O → Meso-2,6-Diaminoheptanedioate + L-alanine-D-glutamate  (cytosol)

8. L-alanyl-gamma-glutamate epimerase, EC 5.1.1.20
   L-alanine-D-glutamate ⇌ L-alanine-L-glutamate  (cytosol)
   Genes: WP_045366496.1

9. L-alanyl-gamma-L-glutamate peptidase, EC 3.4.13.18
   L-alanine-L-glutamate + H2O → L-Alanine + L-Glutamate  (cytosol)

10. UDP-N-acetylmuramate:L-alanyl-gamma-D-glutamyl-meso-diaminopimelate ligase
   L-alanine-D-glutamate-meso-2,6-diaminoheptanedioate + ATP + UDP-N-acetylmuramate → ADP + H+ + Phosphate + UDP-N-acetylmuramoyl-L-alanyl-D-gamma-glutamyl-meso-2,6-diaminopimelate  (cytosol)

11. GlcNAc-anhMurNAc transport in via proton symport (periplasm)
   N-Acetyl-D-glucosamine(anhydrous)N-Acetylmuramic acid [periplasm] + H+ [periplasm] → N-Acetyl-D-glucosamine(anhydrous)N-Acetylmuramic acid [cytosol] + H+ [cytosol]
   Genes: WP_082025446.1

12. N-Acetyl-D-glucosamine(anhydrous)N-Acetylmuramyl beta -1,4-N-acetylglucosaminidase
   N-Acetyl-D-glucosamine(anhydrous)N-Acetylmuramic acid + H2O → N-Acetyl-D-glucosamine + 1,6-anhydrous-N-Acetylmuramate  (cytosol)
   Genes: WP_045366750.1 or WP_082025358.1

13. N-acetylglucosamine kinase, EC 2.7.1.59
   N-Acetyl-D-glucosamine + ATP → N-Acetyl-D-glucosamine 6-phosphate + ADP + H+  (cytosol)

14. 1,6-anhydrous-N-Acetylmuramate kinase
   1,6-anhydrous-N-Acetylmuramate + ATP + H2O → N-acetylmuramate 6-phosphate + ADP + H+  (cytosol)

15. GlcNAc-anhMurNAc tetrapeptide transport in via proton symport (periplasm)
   N-Acetyl-D-glucosamine(anhydrous)N-Acetylmuramyl-tetrapeptide [periplasm] + H+ [periplasm] → N-Acetyl-D-glucosamine(anhydrous)N-Acetylmuramyl-tetrapeptide [cytosol] + H+ [cytosol]
   Genes: WP_082025446.1

16. N-Acetyl-D-glucosamine(anhydrous)N-Acetylmuramyl-tetrapeptide amidase
   N-Acetyl-D-glucosamine(anhydrous)N-Acetylmuramyl-tetrapeptide + H2O → L-alanine-D-glutamate-meso-2,6-diaminoheptanedioate-D-alanine + N-Acetyl-D-glucosamine(anhydrous)N-Acetylmuramic acid  (cytosol)
   Genes: WP_045366265.1 or WP_045366301.1

17. N-Acetyl-D-glucosamine(anhydrous)N-Acetylmuramyl-tetrapeptide beta -1,4-N-acetylglucosaminidase
   N-Acetyl-D-glucosamine(anhydrous)N-Acetylmuramyl-tetrapeptide + H2O → N-Acetyl-D-glucosamine + 1,6-anhydrous-N-Acetylmuramyl-tetrapeptide  (cytosol)
   Genes: WP_045366750.1 or WP_082025358.1

18. Anhydrous-N-Acetylmuramyl-tetrapeptide amidase
   1,6-anhydrous-N-Acetylmuramyl-tetrapeptide + H2O → L-alanine-D-glutamate-meso-2,6-diaminoheptanedioate-D-alanine + 1,6-anhydrous-N-Acetylmuramate  (cytosol)
   Genes: WP_045366265.1 or WP_045366301.1

19. Murein D,D-endopeptidase (murein4px4p) (periplasm)
   H2O + Two disacharide linked murein units, tetrapeptide corsslinked tetrapeptide (A2pm->D-ala) (middle of chain) → Two linked disacharide tetrapeptide murein units (uncrosslinked, middle of chain)  (periplasm)
   Genes: WP_052464201.1 or WP_082025753.1

20. Murein lytic transglycosylase (murein4p4p) (periplasm)
   Two linked disacharide tetrapeptide murein units (uncrosslinked, middle of chain) → 2 N-Acetyl-D-glucosamine(anhydrous)N-Acetylmuramyl-tetrapeptide  (periplasm)
   Genes: WP_045363792.1 or WP_045366906.1 or WP_082025686.1 or WP_082025712.1

21. Murein L,D-endopeptidase (murein5px3p) (periplasm)
   H2O + Two disacharide linked murein units, pentapeptide corsslinked tripeptide (A2pm->A2pm) (middle of chain) → Two linked disacharide pentapeptide and tripeptide murein units (uncrosslinked, middle of chain)  (periplasm)
   Genes: WP_045364256.1 or WP_045365079.1 or WP_045366756.1 or WP_052464119.1 or WP_052464706.1

22. Murein lytic transglycosylase (murein4p3p) (periplasm)
   Two linked disacharide tetrapeptide and tripeptide murein units (uncrosslinked, middle of chain) → N-Acetyl-D-glucosamine(anhydrous)N-Acetylmuramyl-tripeptide + N-Acetyl-D-glucosamine(anhydrous)N-Acetylmuramyl-tetrapeptide  (periplasm)
   Genes: WP_045363792.1 or WP_045366906.1 or WP_082025686.1 or WP_082025712.1

23. N-Acetyl-D-glucosamine(anhydrous)N-Acetylmuramyl-tripeptide amidase (periplasm)
   N-Acetyl-D-glucosamine(anhydrous)N-Acetylmuramyl-tripeptide + H2O → L-alanine-D-glutamate-meso-2,6-diaminoheptanedioate + N-Acetyl-D-glucosamine(anhydrous)N-Acetylmuramic acid  (periplasm)
   Genes: WP_045366265.1 or WP_082025575.1

24. Tripeptide (LalaDgluMdap) transport via ABC system (periplasm)
   ATP [cytosol] + H2O [cytosol] + L-alanine-D-glutamate-meso-2,6-diaminoheptanedioate [periplasm] → L-alanine-D-glutamate-meso-2,6-diaminoheptanedioate [cytosol] + ADP [cytosol] + H+ [cytosol] + Phosphate [cytosol]

25. GlcNAc-anhMurNAc tripeptide transport in via proton symport (periplasm)
   N-Acetyl-D-glucosamine(anhydrous)N-Acetylmuramyl-tripeptide [periplasm] + H+ [periplasm] → N-Acetyl-D-glucosamine(anhydrous)N-Acetylmuramyl-tripeptide [cytosol] + H+ [cytosol]
   Genes: WP_082025446.1

26. N-Acetyl-D-glucosamine(anhydrous)N-Acetylmuramyl-tripeptide amidase
   N-Acetyl-D-glucosamine(anhydrous)N-Acetylmuramyl-tripeptide + H2O → L-alanine-D-glutamate-meso-2,6-diaminoheptanedioate + N-Acetyl-D-glucosamine(anhydrous)N-Acetylmuramic acid  (cytosol)
   Genes: WP_045366265.1 or WP_045366301.1

27. N-Acetyl-D-glucosamine(anhydrous)N-Acetylmuramyl-tripeptide beta -1,4-N-acetylglucosaminidase
   N-Acetyl-D-glucosamine(anhydrous)N-Acetylmuramyl-tripeptide + H2O → N-Acetyl-D-glucosamine + 1,6-anhydrous-N-Acetylmuramyl-tripeptide  (cytosol)
   Genes: WP_045366750.1 or WP_082025358.1

28. Anhydrous-N-Acetylmuramyl-tripeptide amidase
   1,6-anhydrous-N-Acetylmuramyl-tripeptide + H2O → L-alanine-D-glutamate-meso-2,6-diaminoheptanedioate + 1,6-anhydrous-N-Acetylmuramate  (cytosol)
   Genes: WP_045366265.1 or WP_045366301.1

29. Murein lytic transglycosylase (murein3p3p) (periplasm)
   Two linked disacharide tripeptide murein units (uncrosslinked, middle of chain) → 2 N-Acetyl-D-glucosamine(anhydrous)N-Acetylmuramyl-tripeptide  (periplasm)
   Genes: WP_045363792.1 or WP_045366906.1 or WP_082025686.1 or WP_082025712.1